Organism: Pseudalgibacter alginicilyticus. Proteins placed by automatic annotation (unreviewed entries).

Other members. Genes: lspA (APS56_12100, A0A0P0CI09), lspA (APS56_08890, A0A0P0CQY0)

Pathway: lipoprotein biosynthesis (signal peptide cleavage) (protein modification) in Pseudalgibacter alginicilyticus.
